# Epm2a
Organism: Rattus norvegicus (translated from human by orthology)
Identifier: Q91XQ2
Protein name: Laforin

Regulation collected from pathway and interaction resources:
Nhlrc1 (E3 ubiquitin-protein ligase NHLRC1) inhibits Epm2a [BioGRID, HINT, IntAct, Lit-BM-17, SIGNOR, Wang; PMID 21505799, 26546463, 15930137, 16115820, 18029386, 22578008, 23922729, 26648032, 30041081, 33961781, 18617530]
Prkaa1 (5'-AMP-activated protein kinase catalytic subunit alpha-1) acts on Epm2a [PhosphoSite, iPTMnet; PMID 21728993]
Prkaa2 acts on Epm2a [dbPTM; PMID 21728993]
Prkab1 (5'-AMP-activated protein kinase subunit beta-1) acts on Epm2a [dbPTM; PMID 21728993]
A0A0G2JSI8 regulates transcription of Epm2a [HTRIdb; PMID 20610535]
Phosphorylation at Ser25 by Prkab1 [SIGNOR, dbPTM; PMID 21728993]; Prkaa2 [SIGNOR, dbPTM; PMID 21728993]; Prkag2 [PhosphoSite, SIGNOR; PMID 21728993]; Prkag1 [PhosphoSite, SIGNOR; PMID 21728993]; A6JVW1 [PhosphoSite, SIGNOR; PMID 21728993]; Prkaa1 [PhosphoSite, SIGNOR; PMID 21728993]; A0A0G2JVK3 [PhosphoSite, SIGNOR; PMID 21728993]
Binding partners, no direction known: A6KME6 [HINT, Lit-BM-17; PMID 23624058, 30041081]; Epm2a [HINT, Lit-BM-17; PMID 14532330, 23922729, 25538239, 25544560, 26493215, 30041081, 18617530]